L-cysteine biosynthesis in Pheucticus melanocephalus

Class: Amino-acid biosynthesis. Proteins placed by automatic annotation (unreviewed entries).

Sub-pathway: L-cysteine from L-homocysteine and L-serine
Step 2 of 2: cystathionine gamma-lyase (EC 4.4.1.1); homocysteine desulfhydrase (EC 4.4.1.2). Genes: Cth (PHEMEL_R02671, A0A7K7CR07)
  L,L-cystathionine + H2O = 2-oxobutanoate + L-cysteine + NH4(+) [RHEA:14005]
  L-cysteine + H2O = hydrogen sulfide + pyruvate + NH4(+) + H(+) [RHEA:24931]
  L-homoserine = 2-oxobutanoate + NH4(+) [RHEA:24923]
  L-homocysteine + H2O = 2-oxobutanoate + hydrogen sulfide + NH4(+) + H(+) [RHEA:14501]
  L-selenocystathionine + H2O = L-selenocysteine + 2-oxobutanoate + NH4(+) [RHEA:31151]
